MapMan bin: Protein biosynthesis > ribosome biogenesis > small ribosomal subunit (SSU) > SSU processome > pre-40S ribosomal subunit nuclear assembly > UtpA module > assembly factor (SWA1)
Species: Elaeis guineensis
Database: MapMan bin assignment (PLAZA 5.0)
Identifier: 17.1.3.2.1.2.3
Parent bin: Protein biosynthesis > ribosome biogenesis > small ribosomal subunit (SSU) > SSU processome > pre-40S ribosomal subunit nuclear assembly > UtpA module

Genes assigned to this bin (1):
- p5.00_sc00003_p0393
